Other glycan degradation - Moschus berezovskii (Chinese forest musk deer)
KEGG pathway mbez00511
Organism: Moschus berezovskii (Chinese forest musk deer) (Eukaryotes > Animals > Mammals > Artiodactyla)
Derived from the reference map by orthology, which does not show that the pathway is active here.
Class: Metabolism > Glycan biosynthesis and metabolism

Genes
NEU1 (129543664): sialidase-1 isoform X1 [K01186; EC 3.2.1.18]
MAN2C1 (129550442): alpha-mannosidase 2C1 isoform X1 [K01191; EC 3.2.1.24]
MANBA (129561591): beta-mannosidase isoform X1 [K01192; EC 3.2.1.25]
GBA1 (129540704): lysosomal acid glucosylceramidase isoform X1 [K01201; EC 3.2.1.45]
FUCA1 (129538124): tissue alpha-L-fucosidase [K01206; EC 3.2.1.51]
FUCA2 (129560913): plasma alpha-L-fucosidase [K01206; EC 3.2.1.51]
ENGASE (129544649): cytosolic endo-beta-N-acetylglucosaminidase isoform X1 [K01227; EC 3.2.1.96]
AGA (129549289): N(4)-(beta-N-acetylglucosaminyl)-L-asparaginase [K01444; EC 3.5.1.26]
GLB1 (129548171): beta-galactosidase [K12309; EC 3.2.1.23]
MAN2B1 (129559103): lysosomal alpha-mannosidase [K12311; EC 3.2.1.24]
MAN2B2 (129561894): LOW QUALITY PROTEIN: epididymis-specific alpha-mannosidase [K12312; EC 3.2.1.24]
NEU4 (129541541): sialidase-4 [K12357; EC 3.2.1.18]
NEU2 (129549184): sialidase-2 [K12357; EC 3.2.1.18]
NEU3 (129554673): sialidase-3 isoform X1 [K12357; EC 3.2.1.18]
HEXB (129553169): beta-hexosaminidase subunit beta [K12373; EC 3.2.1.52]
129553171: beta-hexosaminidase subunit beta-like isoform X1 [K12373; EC 3.2.1.52]
HEXA (129562790): beta-hexosaminidase subunit alpha [K12373; EC 3.2.1.52]
HEXD (129544576): hexosaminidase D isoform X1 [K14459; EC 3.2.1.52]
GBA2 (129556791): non-lysosomal glucosylceramidase isoform X1 [K17108; EC 3.2.1.45]
